UDP-alpha-D-glucuronate biosynthesis in Lobosporangium transversale

Class: Nucleotide-sugar biosynthesis. Proteins placed by automatic annotation (unreviewed entries).

Sub-pathway: UDP-alpha-D-glucuronate from UDP-alpha-D-glucose
Step 1 of 1: UDP-glucose 6-dehydrogenase (EC 1.1.1.22). Genes: BCR41DRAFT_365909 (A0A1Y2G477), BCR41DRAFT_356633 (A0A1Y2GJ23)
  UDP-alpha-D-glucose + 2 NAD(+) + H2O = UDP-alpha-D-glucuronate + 2 NADH + 3 H(+) [RHEA:23596]
